A KEGG organism pathway
Organism: Neptunomonas concharum (Prokaryotes > Bacteria > other Gammaproteobacteria > Neptunomonas)
Genes are placed on KEGG's reference pathway by orthology. The organism may not use every step.

[Genes]
- F0U83_06545: transcription-repair coupling factor [K03723; EC 5.6.2.4]
- uvrA (F0U83_15630): excinuclease ABC subunit UvrA [K03701]
- uvrB (F0U83_11190): excinuclease ABC subunit UvrB [K03702]
- uvrC (F0U83_10035): excinuclease ABC subunit UvrC [K03703]
- F0U83_08220: ATP-dependent helicase [K03657; EC 5.6.2.4]
- uvrD (F0U83_16575): DNA helicase II [K03657; EC 5.6.2.4]
- polA (F0U83_16560): DNA polymerase I [K02335; EC 2.7.7.7]
- ligA (F0U83_03440): NAD-dependent DNA ligase LigA [K01972; EC 6.5.1.2]

Name of this pathway: Nucleotide excision repair - Neptunomonas concharum
KEGG pathway ncu03420
Class: Genetic Information Processing > Replication and repair
